EMBL GEMs Komagataeibacter hansenii ATCC 23769: Alanine and Aspartate Metabolism
Organism: Komagataeibacter hansenii ATCC 23769
9 reactions and 9 genes.
The model file names no subsystems; reactions are grouped by the subsystem or pathway that their identifiers have in BiGG, VMH, KEGG or MetaCyc, so a group may be only a fragment of its pathway.

reaction | equation | compartment | EC | gene rule | PMID
ALAR: Alanine racemase | L-Alanine <-> D-Alanine | cytosol | 5.1.1.1 | WP_003619443.1 | -
DAAD: D-Amino acid dehydrogenase | D-Alanine + FAD + H2O -> FADH2 + Ammonium + Pyruvate | cytosol | 1.4.99.1 | IFJ82_RS10180 | -
ALATA_L: L-alanine transaminase | 2-Oxoglutarate + L-Alanine <-> L-Glutamate + Pyruvate | cytosol | 2.6.1.2 | WP_003622206.1 or WP_040511794.1 | -
ASPTA: Aspartate transaminase | 2-Oxoglutarate + L-Aspartate <-> L-Glutamate + Oxaloacetate | cytosol | 2.6.1.1 | WP_003617368.1 or WP_003620885.1 or WP_040511794.1 | -
ASNNpp: L-asparaginase | L-Asparagine + H2O -> L-Aspartate + Ammonium | periplasm | 3.5.1.38 | WP_003621287.1 | -
ASNN: L-asparaginase | L-Asparagine + H2O -> L-Aspartate + Ammonium | cytosol | 3.5.1.38 | WP_003621287.1 | -
ASNS2: Asparagine synthetase | L-Aspartate + ATP + Ammonium -> AMP + L-Asparagine + H+ + Diphosphate | cytosol | 6.3.1.1 | WP_003621287.1 | -
ASPO1: L-aspartate oxidase | L-Aspartate + H2O + O2 -> Hydrogen peroxide + Ammonium + Oxaloacetate | cytosol | 1.4.3.2 | WP_003617936.1 | -
ASPT: L-aspartase | L-Aspartate -> Fumarate + Ammonium | cytosol | 4.3.1.1 | WP_080545445.1 | -

Genes: WP_003619443.1, WP_003622206.1, WP_040511794.1, WP_003621287.1, WP_003617936.1, WP_080545445.1, WP_003617368.1, WP_003620885.1, IFJ82_RS10180